ADP-L-glycero-beta-D-manno-heptose biosynthesis in Herbiconiux flava

Class: Nucleotide-sugar biosynthesis. Proteins placed by automatic annotation (unreviewed entries).

Sub-pathway: ADP-L-glycero-beta-D-manno-heptose from D-glycero-beta-D-manno-heptose 7-phosphate
Step 1 of 4: D-glycero-beta-D-manno-heptose-7-phosphate kinase (EC 2.7.1.167); D-glycero-beta-D-manno-heptose 1-phosphate adenylyltransferase (EC 2.7.7.70). Genes: hldE (BJ984_002911, A0A852SSK6)
  D-glycero-beta-D-manno-heptose 7-phosphate + ATP = D-glycero-beta-D-manno-heptose 1,7-bisphosphate + ADP + H(+) [RHEA:27473]
  D-glycero-beta-D-manno-heptose 1-phosphate + ATP + H(+) = ADP-D-glycero-beta-D-manno-heptose + diphosphate [RHEA:27465]
